AGORA2 Escherichia coli ERR2221318: Starch and sucrose metabolism
Organism: Escherichia coli ERR2221318
20 reactions and 14 genes.

1. Amylomaltase (maltotriose), EC 2.4.1.25
   Maltose + maltotriose => D-glucose + Maltotetraose  (cytosol)
   Genes: ERR2221318.contigs.RAST.CDS.3405

2. Maltose phosphorylase, EC 2.4.1.8
   Maltose + hydrogenphosphate <=> beta D-Glucose 1-phosphate + D-glucose  (cytosol)
   Genes: ERR2221318.contigs.RAST.CDS.1597 and ERR2221318.contigs.RAST.CDS.1597

3. alpha,alpha-Trehalose:orthophosphate beta-D-glucosyltransferase, EC 2.4.1.64
   hydrogenphosphate + Trehalose <=> beta D-Glucose 1-phosphate + D-glucose  (cytosol)
   Genes: ERR2221318.contigs.RAST.CDS.1597 and ERR2221318.contigs.RAST.CDS.1597

4. Amylomaltase (maltotetraose), EC 2.4.1.25
   Maltose + Maltotetraose => D-glucose + maltopentaose  (cytosol)
   Genes: ERR2221318.contigs.RAST.CDS.3405

5. Amylomaltase (maltopentaose), EC 2.4.1.25
   Maltose + maltopentaose => D-glucose + Maltohexaose  (cytosol)
   Genes: ERR2221318.contigs.RAST.CDS.3405

6. Amylomaltase (maltohexaose), EC 2.4.1.25
   Maltose + Maltohexaose => D-glucose + maltoheptaose  (cytosol)
   Genes: ERR2221318.contigs.RAST.CDS.3405

7. Maltodextrin phosphorylase (maltoheptaose), EC 2.4.1.1
   maltoheptaose + hydrogenphosphate <=> D-Glucose 1-phosphate + Maltohexaose  (cytosol)
   Genes: ERR2221318.contigs.RAST.CDS.3404

8. Maltodextrin phosphorylase (maltopentaose), EC 2.4.1.1
   maltopentaose + hydrogenphosphate <=> D-Glucose 1-phosphate + Maltotetraose  (cytosol)
   Genes: ERR2221318.contigs.RAST.CDS.3404

9. Maltodextrin phosphorylase (maltohexaose), EC 2.4.1.1
   Maltohexaose + hydrogenphosphate <=> D-Glucose 1-phosphate + maltopentaose  (cytosol)
   Genes: ERR2221318.contigs.RAST.CDS.3404

10. 1,4-beta-D-Glucan glucohydrolase, reversible, EC 3.2.1.21
   cellobiose + Water <=> 2 beta D-glucose  (cytosol)
   Genes: ERR2221318.contigs.RAST.CDS.2604

11. glycogen synthase (ADPGlc), EC 2.4.1.21
   ADP alpha-D-glucoside(2-) => ADP + Glycogen + proton  (cytosol)
   Genes: ERR2221318.contigs.RAST.CDS.3382

12. glycogen phosphorylase
   Glycogen + hydrogenphosphate => D-Glucose 1-phosphate  (cytosol)
   Genes: ERR2221318.contigs.RAST.CDS.3404 or ERR2221318.contigs.RAST.CDS.3383

13. Alpha-Glucosidase, EC 3.2.1.20
   Water + Maltose => 2 D-glucose  (cytosol)
   Genes: ERR2221318.contigs.RAST.CDS.4213

14. maltose-6-phosphate hydrolase, EC 3.2.1.122
   Water + Maltose 6-phosphate => D-Glucose 6-phosphate + D-glucose  (cytosol)

15. alpha,alpha-trehalose-phosphate synthase (UDP-forming), EC 2.4.1.15
   D-Glucose 6-phosphate + UDPglucose => proton + alpha,alpha-Trehalose 6-phosphate + UDP  (cytosol)
   Genes: ERR2221318.contigs.RAST.CDS.4720

16. trehalose-6-phosphate hydrolase, EC 3.2.1.93
   Water + alpha,alpha-Trehalose 6-phosphate => D-Glucose 6-phosphate + D-glucose  (cytosol)
   Genes: ERR2221318.contigs.RAST.CDS.2201

17. trehalose-phosphatase, EC 3.1.3.12
   Water + alpha,alpha-Trehalose 6-phosphate => hydrogenphosphate + Trehalose  (cytosol)
   Genes: ERR2221318.contigs.RAST.CDS.4721

18. Alpha, Alpha-Trehalase, EC 3.2.1.28
   Water + Trehalose => 2 D-glucose  (cytosol)
   Genes: ERR2221318.contigs.RAST.CDS.1720 or ERR2221318.contigs.RAST.CDS.2694

19. maltose O-acetyltransferase, EC 2.3.1.79
   Acetyl-CoA + Maltose <=> Acetyl-maltose + Coenzyme A  (cytosol)
   Genes: ERR2221318.contigs.RAST.CDS.4155

20. UDPglucose Pyrophosphohydrolase, EC 3.6.1.45, 3.6.1.8, 3.6.1.9
   Water + UDPglucose => D-Glucose 1-phosphate + 2 proton + UMP  (cytosol)
   Genes: ERR2221318.contigs.RAST.CDS.4133